beta-Alanine metabolism - Pongo pygmaeus (Bornean orangutan)
KEGG pathway ppyg00410
Organism: Pongo pygmaeus (Bornean orangutan) (Eukaryotes > Animals > Mammals > Primates)
Projected from a reference pathway through KEGG orthologs, so not all of it need apply to this organism.
Class: Metabolism > Metabolism of other amino acids

[Pyrimidine degradation, uracil => beta-alanine, thymine => 3-aminoisobutanoate (module M00046, complete in this genome)]
1. Uracil <=> 5,6-Dihydrouracil. 5,6-Dihydrouracil + NADP+ <=> Uracil + NADPH + H+ (R00978, EC 1.3.1.2). Catalysed by dihydropyrimidine dehydrogenase (NADP+): DPYD (129007289).
2. 5,6-Dihydrouracil <=> 3-Ureidopropionate. 5,6-Dihydrouracil + H2O <=> 3-Ureidopropionate (R02269, EC 3.5.2.2). Catalysed by dihydropyrimidinase: DPYS (129042704).
3. 3-Ureidopropionate <=> beta-Alanine. 3-Ureidopropionate + H2O <=> beta-Alanine + CO2 + Ammonia (R00905, EC 3.5.1.6). Catalysed by beta-ureidopropionase: UPB1 (129022938).
4. New starting compound: Thymine => (R)-5,6-Dihydrothymine. (R)-5,6-Dihydrothymine + NADP+ <=> Thymine + NADPH + H+ (R01415, EC 1.3.1.2). Catalysed by dihydropyrimidine dehydrogenase (NADP+): DPYD.
5. (R)-5,6-Dihydrothymine => (R)-3-Ureidoisobutyrate. (R)-5,6-Dihydrothymine + H2O <=> (R)-3-Ureidoisobutyrate (R03055, EC 3.5.2.2). Catalysed by dihydropyrimidinase: DPYS.
6. (R)-3-Ureidoisobutyrate => (R)-3-Amino-2-methylpropanoate. (R)-3-Ureidoisobutyrate + H2O <=> (R)-3-Amino-2-methylpropanoate + CO2 + Ammonia (R04666, EC 3.5.1.6). Catalysed by beta-ureidopropionase: UPB1.

[Malonate semialdehyde pathway, propanoyl-CoA => acetyl-CoA (module M00013, partly present)]
1. Propanoyl-CoA <=> Propenoyl-CoA. Electron-transferring flavoprotein + Propanoyl-CoA <=> Reduced electron-transferring flavoprotein + Propenoyl-CoA (R04432, EC 1.3.8.1). Catalysed by butyryl-CoA dehydrogenase: ACADS (129009474). Alternatively: Propanoyl-CoA + Oxygen <=> Propenoyl-CoA + Hydrogen peroxide (R12356, EC 1.3.3.6). Catalysed by acyl-CoA oxidase: ACOX1 (129016969), ACOX3 (129035138).
2. Propenoyl-CoA <=> 3-Hydroxypropionyl-CoA. 3-Hydroxypropionyl-CoA <=> Propenoyl-CoA + H2O (R03045, EC 4.2.1.17). Catalysed by enoyl-CoA hydratase: ECHS1 (129006028); enoyl-CoA hydratase / 3-hydroxyacyl-CoA dehydrogenase / 3,2-trans-enoyl-CoA isomerase: EHHADH (129033789); enoyl-CoA hydratase / long-chain 3-hydroxyacyl-CoA dehydrogenase: HADHA (129026832).
3. 3-Hydroxypropionyl-CoA <=> 3-Hydroxypropanoate. 3-Hydroxypropanoate + CoA <=> 3-Hydroxypropionyl-CoA + H2O (R03158, EC 3.1.2.4). Catalysed by 3-hydroxyisobutyryl-CoA hydrolase: HIBCH (129031084).
4. 3-Hydroxypropanoate <=> 3-Oxopropanoate. Reaction R01608. No gene is listed for this step.
5. 3-Oxopropanoate => Acetyl-CoA. 3-Oxopropanoate + CoA + NAD+ <=> Acetyl-CoA + CO2 + NADH + H+ (R00705, EC 1.2.1.18, 1.2.1.27). Catalysed by malonate-semialdehyde dehydrogenase (acetylating) / methylmalonate-semialdehyde dehydrogenase: ALDH6A1 (129012265). Alternatively: 3-Oxopropanoate + CoA + NADP+ <=> Acetyl-CoA + CO2 + NADPH + H+ (R00706, EC 1.2.1.18). Catalysed by malonate-semialdehyde dehydrogenase (acetylating) / methylmalonate-semialdehyde dehydrogenase: ALDH6A1.

[Further reactions]
* beta-Alanine <=> 3-Oxopropanoate. beta-Alanine + 2-Oxoglutarate <=> 3-Oxopropanoate + L-Glutamate (R00908, EC 2.6.1.19). Catalysed by 4-aminobutyrate aminotransferase / (S)-3-amino-2-methylpropionate transaminase: ABAT (129016160).
* beta-Alanine <=> beta-Alanyl-L-lysine. ATP + L-Lysine + beta-Alanine <=> ADP + Orthophosphate + beta-Alanyl-L-lysine (R00910, EC 6.3.2.11). Catalysed by carnosine synthase: CARNS1 (129007092).
* beta-Alanine => beta-Alanyl-L-arginine. ATP + L-Arginine + beta-Alanine <=> ADP + Orthophosphate + beta-Alanyl-L-arginine (R00912, EC 6.3.2.11). Catalysed by carnosine synthase: CARNS1.
* beta-Alanine => Carnosine. ATP + L-Histidine + beta-Alanine <=> ADP + Orthophosphate + Carnosine (R01164, EC 6.3.2.11). Catalysed by carnosine synthase: CARNS1.
* Carnosine => beta-Alanine + L-Histidine. Carnosine + H2O <=> beta-Alanine + L-Histidine (R01166, EC 3.4.13.18, 3.4.13.20). Catalysed by beta-Ala-His dipeptidase: CNDP1 (129018821); cytosolic nonspecific dipeptidase: CNDP2 (129018820).
* beta-Alanine => beta-Alanyl-N(pi)-methyl-L-histidine. ATP + N(pi)-Methyl-L-histidine + beta-Alanine <=> ADP + Orthophosphate + beta-Alanyl-N(pi)-methyl-L-histidine (R03286, EC 6.3.2.11). Catalysed by carnosine synthase: CARNS1.
* beta-Alanyl-N(pi)-methyl-L-histidine => beta-Alanine. beta-Alanyl-N(pi)-methyl-L-histidine + H2O <=> beta-Alanine + N(pi)-Methyl-L-histidine (R03288, EC 3.4.13.20). Catalysed by beta-Ala-His dipeptidase: CNDP1.
* L-Aspartate => beta-Alanine. L-Aspartate <=> beta-Alanine + CO2 (R00489, EC 4.1.1.11, 4.1.1.15). Catalysed by glutamate decarboxylase: GAD2 (129006608), GAD1 (129031121); sulfinoalanine decarboxylase / aspartate 1-decarboxylase: CSAD (129009735), GADL1 (129032909).
* Malonyl-CoA => Acetyl-CoA. Malonyl-CoA <=> Acetyl-CoA + CO2 (R00233, EC 4.1.1.9). Catalysed by malonyl-CoA decarboxylase: MLYCD (129015047).
* Spermine => Spermidine + 3-Aminopropanal. Spermine + Oxygen + H2O <=> Spermidine + 3-Aminopropanal + Hydrogen peroxide (R09076, EC 1.5.3.16). Catalysed by spermine oxidase: SMOX (129021913).
* 3-Aminopropanal => beta-Alanine. 3-Aminopropanal + NAD+ + H2O <=> beta-Alanine + NADH + H+ (R00904, EC 1.2.1.3, 1.2.1.5). Catalysed by aldehyde dehydrogenase (NAD+): ALDH2 (129009360), ALDH3A2 (129017751), ALDH1B1 (129043576), 129044260; aldehyde dehydrogenase (NAD(P)+): ALDH3B2 (129008225), ALDH3B1 (129008497), ALDH3A1 (129017754); aldehyde dehydrogenase family 9 member A1: ALDH9A1 (129033470); aldehyde dehydrogenase family 7 member A1: ALDH7A1 (129036711), 129037528.
* 4-Aminobutyraldehyde => 4-Aminobutanoate. 4-Aminobutyraldehyde + NAD+ + H2O <=> 4-Aminobutanoate + NADH + H+ (R02549, EC 1.2.1.3). Catalysed by aldehyde dehydrogenase (NAD+): ALDH2, ALDH3A2, ALDH1B1, 129044260; aldehyde dehydrogenase family 9 member A1: ALDH9A1; aldehyde dehydrogenase family 7 member A1: ALDH7A1, 129037528.
* 1,3-Diaminopropane => 3-Aminopropanal. 1,3-Diaminopropane + Oxygen + H2O <=> 3-Aminopropanal + Ammonia + Hydrogen peroxide (R03139, EC 1.4.3.21). Catalysed by primary-amine oxidase: AOC2 (129017302), AOC3 (129017303), 129017305.

[Modules complete in this genome]
* Pyrimidine degradation, uracil => beta-alanine, thymine => 3-aminoisobutanoate (M00046)
